XMP biosynthesis via de novo pathway in Psophia crepitans

Class: Purine metabolism. Proteins placed by automatic annotation (unreviewed entries).

Sub-pathway: XMP from IMP
Step 1 of 1: IMP dehydrogenase (EC 1.1.1.205). Genes: Impdh2 (PSOCRE_R00596, A0A7K9XAD2)
  IMP + NAD(+) + H2O = XMP + NADH + H(+) [RHEA:11708]
